One subsystem of AGORA2 Anaerostipes hadrus ERR1022473, a genome-scale metabolic model of Anaerostipes hadrus ERR1022473, version 2.01: 4 reactions and 2 genes.

reaction | equation | compartment | EC | gene rule | PMID
Aminobutyraldehyde Dehydrogenase | 4-Aminobutanal + H2O + NAD+ => 4-Aminobutanoate + 2 H+ + NADH | cytosol | 1.2.1.-, 1.2.1.19, 1.2.1.3 | ERR1022473.contigs.RAST.CDS.2562 | -
4-Aminobutyraldehyde:nad[c]+ oxidoreductase | 4-Aminobutanal + H2O + NADP+ <=> 4-Aminobutanoate + 2 H+ + NADPH | cytosol | 1.2.1.3 | ERR1022473.contigs.RAST.CDS.2562 | -
Aspartate 1-Decarboxylase | L-aspartate + H+ => beta-alanine + CO2 | cytosol | 4.1.1.11, 4.1.1.15 | ERR1022473.contigs.RAST.CDS.2783 | -
Beta-Aminopropion Aldehyde:NAD+ Oxidoreductase | beta-Aminopropion aldehyde + H2O + NAD+ => beta-alanine + 2 H+ + NADH | cytosol | - | ERR1022473.contigs.RAST.CDS.2562 | -

Subsystem: Beta-alanine metabolism